Pathway: Toluene degradation - Mariniflexile litorale
KEGG pathway mlil00623
Organism: Mariniflexile litorale (Prokaryotes > Bacteria > Bacteroidota > Mariniflexile)
Projected from a reference pathway through KEGG orthologs, so not all of it need apply to this organism.
Only part of this genome's gene assignments is listed here.
Class: Metabolism > Xenobiotics biodegradation and metabolism

Reactions
3-Chloro-2-methyldienelactone => 3-Chloro-2-methylmaleylacetate. 3-Chloro-2-methyldienelactone + H2O <=> 3-Chloro-2-methylmaleylacetate (R09220, EC 3.1.1.45). Catalysed by carboxymethylenebutenolidase: QLS71_010610.
2-Chloro-5-methyl-cis-dienelactone => 2-Chloro-5-methylmaleylacetate. 2-Chloro-5-methyl-cis-dienelactone + H2O <=> 2-Chloro-5-methylmaleylacetate (R09222, EC 3.1.1.45). Catalysed by carboxymethylenebutenolidase: QLS71_010610.
